One subsystem of Gut microbiome atlas model msp_0148c, a genome-scale metabolic model of Veillonella infantium (metagenomic species pangenome msp_0148c): 13 reactions.
The model file names no subsystems; reactions are grouped by the subsystem or pathway that their identifiers have in BiGG, VMH, KEGG or MetaCyc, so a group may be only a fragment of its pathway.

1. ATP:D-ribose 5-phosphotransferase, EC 2.7.1.15
   ATP + D-Ribose -> ADP + ribose-5-phosphate  (cytosol)

2. ATP:D-ribose-5-phosphate pyrophosphotransferase, EC 2.7.6.1
   ATP + ribose-5-phosphate -> AMP + PRPP  (cytosol)

3. D-Ribose-5-phosphate ketol-isomerase, EC 5.3.1.6
   ribose-5-phosphate <-> D-Ribulose5-phosphate  (cytosol)

4. D-Ribulose-5-phosphate 3-epimerase, EC 5.1.3.1
   D-Ribulose5-phosphate <-> D-Xylulose5-phosphate  (cytosol)

5. D-Ribose 1,5-phosphomutase, EC 5.4.2.2, 5.4.2.7
   Ribose 1-phosphate <-> ribose-5-phosphate  (cytosol)

6. ATP:2-dehydro-3-deoxy-D-gluconate 6-phosphotransferase, EC 2.7.1.45
   ATP + 2-keto-3-deoxygluconate -> ADP + 2-Keto-3-deoxy-6-phosphogluconate  (cytosol)

7. D-gluconate:NADP+ oxidoreductase, EC 1.1.1.215
   NADPH + H+ + 2-Dehydro-D-gluconate -> NADP + GLCN  (cytosol)

8. 6-Phospho-D-glucono-1,5-lactone lactonohydrolase, EC 3.1.1.31
   H2O + 6-phospho-D-glucono-1-5-lactone -> H+ + 6-Phospho-D-gluconate  (cytosol)

9. 2-Deoxy-D-ribose 1-phosphate 1,5-phosphomutase, EC 5.4.2.7
   deoxyribose-1-phosphate <-> deoxyribose-5-phosphate  (cytosol)

10. 2-Deoxy-D-ribose-5-phosphate acetaldehyde-lyase, EC 4.1.2.4
   deoxyribose-5-phosphate <-> Acetaldehyde + Glyceraldehyde3-phosphate  (cytosol)

11. Sedoheptulose-7-phosphate:D-glyceraldehyde-3-phosphate, EC 2.2.1.1
   Glyceraldehyde3-phosphate + Sedoheptulose7-phosphate -> ribose-5-phosphate + D-Xylulose5-phosphate  (cytosol)

12. Sedoheptulose-7-phosphate:D-glyceraldehyde-3-phosphate, EC 2.2.1.2
   Glyceraldehyde3-phosphate + Sedoheptulose7-phosphate <-> D-fructose-6-phosphate + D-Erythrose4-phosphate  (cytosol)

13. Deoxyribokinase, EC 2.7.1.15
   ADP + deoxyribose-5-phosphate <-> ATP + Thyminose  (cytosol)

Subsystem: Pentose phosphate pathway